Pathway: Carbapenem biosynthesis - Burkholderia mallei NCTC 10247
KEGG pathway bmn00332
Organism: Burkholderia mallei NCTC 10247 (Prokaryotes > Bacteria > Betaproteobacteria > Burkholderia)
Genes are placed on KEGG's reference pathway by orthology. The organism may not use every step.
Class: Metabolism > Biosynthesis of other secondary metabolites

Reactions:
  L-Glutamate => L-Glutamyl 5-phosphate. ATP + L-Glutamate <=> ADP + L-Glutamyl 5-phosphate (R00239, EC 2.7.2.11). Catalysed by glutamate 5-kinase: proB (BMA10247_3261).
  L-Glutamyl 5-phosphate => L-Glutamate 5-semialdehyde. L-Glutamate 5-semialdehyde + Orthophosphate + NADP+ <=> L-Glutamyl 5-phosphate + NADPH + H+ (R03313, EC 1.2.1.41). Catalysed by glutamate-5-semialdehyde dehydrogenase: proA (BMA10247_2637).
